A KEGG organism pathway
Organism: Pseudocolwellia antarctica HL-MZ7 (Prokaryotes > Bacteria > other Gammaproteobacteria > Alteromonadales)
Genes are placed on KEGG's reference pathway by orthology. The organism may not use every step.
Only part of this genome's gene assignments is listed here.

[Reactions]
(S)-1-Pyrroline-5-carboxylate <=> L-Glutamate. (S)-1-Pyrroline-5-carboxylate + NAD+ + 2 H2O <=> L-Glutamate + NADH + H+ (R00707, EC 1.2.1.88). Catalysed by RHH-type transcriptional regulator, proline utilization regulon repressor / proline dehydrogenase / delta 1-pyrroline-5-carboxylate dehydrogenase: putA (ACPUVN_06695).
(S)-1-Pyrroline-5-carboxylate <=> L-Glutamate. (S)-1-Pyrroline-5-carboxylate + NADP+ + 2 H2O <=> L-Glutamate + NADPH + H+ (R00708, EC 1.2.1.88). Catalysed by RHH-type transcriptional regulator, proline utilization regulon repressor / proline dehydrogenase / delta 1-pyrroline-5-carboxylate dehydrogenase: putA.

This pathway is Alanine, aspartate and glutamate metabolism - Pseudocolwellia antarctica HL-MZ7.
KEGG pathway panv00250
Class: Metabolism > Amino acid metabolism
